A KEGG organism pathway
Organism: Pedobacter riviphilus (Prokaryotes > Bacteria > Bacteroidota > Pedobacter)
Derived from the reference map by orthology, which does not show that the pathway is active here.

Genes
H9N25_02185: undecaprenyl/decaprenyl-phosphate alpha-N-acetylglucosaminyl 1-phosphate transferase [K02851; EC 2.7.8.33, 2.7.8.35]

The pathway described above: O-Antigen repeat unit biosynthesis - Pedobacter riviphilus
KEGG pathway prk00542
Class: Metabolism > Glycan biosynthesis and metabolism
